Other types of O-glycan biosynthesis - Flaviflexus salsibiostraticola
KEGG pathway fsl00514
Organism: Flaviflexus salsibiostraticola (Prokaryotes > Bacteria > Actinomycetota > Flaviflexus)
Derived from the reference map by orthology, which does not show that the pathway is active here.
Class: Metabolism > Glycan biosynthesis and metabolism

Reactions:
* Dolichyl phosphate D-mannose + [Protein]-L-serine <=> Dolichyl phosphate + G13027 (R07620, EC 2.4.1.109). Catalysed by dolichyl-phosphate-mannose-protein mannosyltransferase: EJO69_10355.
